Purine metabolism in Vibrio sp. (strain Ex25)
Subsystem of Path2Models BMID000000141783, a genome-scale metabolic model of Vibrio sp. (strain Ex25). It holds 96 reactions and 151 genes.
The model assigns no subsystems; reactions are grouped by the KEGG pathway of their KEGG reaction, so a group may be only a fragment of its pathway. Arrows are two-way because the pipeline did not curate directions.

reaction | equation | compartment | EC | gene rule | PMID
ATP:pyruvate 2-O-phosphotransferase | pyruvate + ATP <=> H(+) + ADP + phosphoenolpyruvate | intracellular | 2.7.1.40 | pykF or pyk or ndk or ppsA or MetaCyc_GJJG_37_MONOMER or MetaCyc_GJJG_1504_MONOMER | -
GTP:pyruvate 2-O-phosphotransferase | H(+) + pyruvate + GTP <=> H(+) + GDP(2-) + phosphoenolpyruvate | intracellular | 2.7.1.40 | pykF or pyk or ndk | -
2'-Deoxyguanosine 5'-diphosphate:oxidized-thioredoxin 2'-oxidoreductase | thioredoxin + GDP(2-) <=> thioredoxin disulfide + H2O + dGDP | intracellular | 1.17.4.1 | nrdB or nrdA | -
ATP:dGMP phosphotransferase | dGDP + ADP <=> ATP + dGMP(2-) | intracellular | 2.7.4.12, 2.7.4.8 | gmk | -
2'-Deoxyguanosine 5'-monophosphate phosphohydrolase | H2O + dGMP(2-) <=> 2'-deoxyguanosine + phosphate | intracellular | 3.1.3.2, 3.1.3.31, 3.1.3.5, 3.1.3.6, 3.6.1.11 | VEA_RS15990 or surE or ushA or yfbR or ushA | -
Deoxyguanosine:orthophosphate ribosyltransferase | guanine + 2-deoxy-alpha-D-ribose 1-phosphate(2-) <=> 2'-deoxyguanosine + phosphate | intracellular | 2.4.2.1, 2.4.2.4 | deoD or deoD or MetaCyc_GJJG_3401_MONOMER or MetaCyc_GJJG_4323_MONOMER or MetaCyc_GJJG_348_MONOMER or MetaCyc_GJJG_1123_MONOMER | -
dGTP triphosphohydrolase | H2O + dGTP(3-) <=> H(+) + triphosphate(4-) + 2'-deoxyguanosine | intracellular | 3.1.5.1 | VEA_RS12435 or MetaCyc_GJJG_2538_MONOMER | -
ATP:deoxyguanosine 5'-phosphotransferase | H(+) + dGMP(2-) + ADP <=> ATP + 2'-deoxyguanosine | intracellular | 2.7.1.113, 2.7.1.74 | VEA_RS15990 or surE or ushA or yfbR or ushA | -
2'-Deoxyguanosine 5'-triphosphate diphosphohydrolase | H2O + dGTP(3-) <=> H(+) + diphosphate(3-) + dGMP(2-) | intracellular | 3.5.4.25, 3.6.1.-, 3.6.1.19, 3.6.1.23, 3.6.1.55, 3.6.1.56 | VEA_RS04500 | -
5-phosphoribosylamine:diphosphate phospho-alpha-D-ribosyltransferase (glutamate-amidating) | H2O + L-glutamine zwitterion + 5-phosphoribosyl diphosphate <=> diphosphate(3-) + 5-phosphonato-D-ribosylaminium(1-) + L-glutamate | intracellular | 2.4.2.14 | purF or MetaCyc_GJJG_270_MONOMER or MetaCyc_GJJG_1370_MONOMER | -
Xanthosine-5'-phosphate:L-glutamine amido-ligase (AMP-forming) | H2O + 5'-xanthylate(2-) + ATP + L-glutamine zwitterion <=> 2 H(+) + diphosphate(3-) + GMP(3-) + AMP + L-glutamate | intracellular | 6.3.4.1, 6.3.5.2 | guaA or MetaCyc_GJJG_4608_MONOMER or MetaCyc_GJJG_1270_MONOMER or MetaCyc_GJJG_2864_MONOMER | -
5'-Phosphoribosylformylglycinamide:L-glutamine amido-ligase (ADP-forming) | H2O + ATP + L-glutamine zwitterion + N(2)-formyl-N(1)-(5-phospho-D-ribosyl)glycinamide(2-) <=> H(+) + 2-(Formamido)-N1-(5-prime-phosphoribosyl)acetamidine + ADP + L-glutamate + phosphate | intracellular | 6.3.5.3 | purL or MetaCyc_GJJG_2804_MONOMER | -
2-(Formamido)-N1-(5-phosphoribosyl)acetamidine cyclo-ligase (ADP-forming) | H(+) + ATP + 2-(Formamido)-N1-(5-prime-phosphoribosyl)acetamidine <=> H(+) + 5-amino-1-(5-phosphonato-D-ribosyl)imidazol-3-ium + ADP + phosphate | intracellular | 6.3.3.1 | purM or MetaCyc_GJJG_1272_MONOMER | -
5-amino-1-(5-phospho-D-ribosyl)imidazole:carbon-dioxide ligase (ADP-forming) | 2 H(+) + 5-carboxylatoamino-1-(5-O-phosphonato-D-ribosyl)imidazole(3-) + ADP + phosphate <=> ATP + 5-amino-1-(5-phosphonato-D-ribosyl)imidazol-3-ium + bicarbonate | intracellular | 6.3.4.18 | VEA_RS02250 or MetaCyc_GJJG_466_MONOMER | -
1-(5-phospho-D-ribosyl)-5-amino-4-imidazolecarboxylate carboxy-lyase | 2 H(+) + 5-amino-1-(5-phosphonato-D-ribosyl)imidazole-4-carboxylate <=> CO(2) + 5-amino-1-(5-phosphonato-D-ribosyl)imidazol-3-ium | intracellular | 4.1.1.21 | MetaCyc_GJJG_466_MONOMER or MetaCyc_GJJG_467_MONOMER | -
ATP:carbamate phosphotransferase | 2 H(+) + carbamoyl phosphate(2-) + ADP <=> CO(2) + NH4(+) + ATP | intracellular | 2.7.2.2 | - | -
Deoxyadenosine aminohydrolase | H(+) + H2O + 2'-deoxyadenosine <=> NH4(+) + 2'-deoxyinosine | intracellular | 3.5.4.17, 3.5.4.4 | VEA_RS17945 or add or MetaCyc_GJJG_3659_MONOMER or MetaCyc_GJJG_302_MONOMER | -
Deoxyinosine:orthophosphate ribosyltransferase | hypoxanthine + 2-deoxy-alpha-D-ribose 1-phosphate(2-) <=> phosphate + 2'-deoxyinosine | intracellular | 2.4.2.1, 2.4.2.4 | deoD or deoD or MetaCyc_GJJG_3401_MONOMER or MetaCyc_GJJG_4323_MONOMER or MetaCyc_GJJG_348_MONOMER or MetaCyc_GJJG_1123_MONOMER | -
Adenosine aminohydrolase | H(+) + H2O + adenosine <=> NH4(+) + inosine | intracellular | 3.5.4.4 | VEA_RS17945 or add or MetaCyc_GJJG_3659_MONOMER or MetaCyc_GJJG_302_MONOMER | -
ATP:inosine 5'-phosphotransferase | H(+) + IMP(2-) + ADP <=> ATP + inosine | intracellular | 2.7.1.73 | VEA_RS16070 or VEA_RS11530 or MetaCyc_GJJG_3274_MONOMER or MetaCyc_GJJG_2351_MONOMER | -
Inosine 5'-monophosphate phosphohydrolase | inosine + phosphate <=> IMP(2-) + H2O | intracellular | 3.1.3.1, 3.1.3.31, 3.1.3.5 | VEA_RS15990 or surE or ushA or yfbR or ushA or MetaCyc_GJJG_3256_MONOMER or MetaCyc_GJJG_3850_MONOMER or MetaCyc_GJJG_992_MONOMER or MetaCyc_GJJG_2287_MONOMER or MetaCyc_GJJG_2702_MONOMER | -
IMP:L-aspartate ligase (GDP-forming) | H(+) + IMP(2-) + L-aspartate(1-) + GTP <=> 2 H(+) + GDP(2-) + N(6)-(1,2-dicarboxylatoethyl)-AMP(4-) + phosphate | intracellular | 6.3.4.4 | VEA_RS18210 or VEA_RS03445 or MetaCyc_GJJG_3712_MONOMER or MetaCyc_GJJG_712_MONOMER | -
N6-(1,2-dicarboxyethyl)AMP AMP-lyase (fumarate-forming) | AMP + fumarate(2-) <=> N(6)-(1,2-dicarboxylatoethyl)-AMP(4-) | intracellular | 4.3.2.2 | purB or MetaCyc_GJJG_2355_MONOMER | -
ATP:GMP phosphotransferase | H(+) + GMP(3-) + ATP <=> GDP(2-) + ADP | intracellular | 2.7.4.8 | gmk or MetaCyc_GJJG_254_MONOMER | -
guanosine-3',5'-bis(diphosphate) 3'-diphosphohydrolase | H(+) + guanosine 3',5'-bis(diphosphate) + H2O <=> diphosphate(3-) + GDP(2-) | intracellular | 3.1.7.2 | spoT or MetaCyc_GJJG_256_MONOMER | -
polyribonucleotide:phosphate guanylyltransferase | A 3'-phosphopolynucleotide + phosphate <=> GDP(2-) + A 3'-phosphopolynucleotide | intracellular | 2.7.7.8 | pnp | -
polyribonucleotide:phosphate adenylyltransferase | A 3'-phosphopolynucleotide + phosphate <=> A 3'-phosphopolynucleotide + ADP | intracellular | 2.7.7.8 | pnp | -
ATP:polynucleotide adenylyltransferase | ATP + A 3'-phosphopolynucleotide <=> diphosphate(3-) + A 3'-phosphopolynucleotide | intracellular | 2.7.7.19, 2.7.7.48, 2.7.7.6 | VEA_RS00535 or rpoZ or rpoB or rpoC | -
GTP:RNA guanylyltransferase (DNA-directed) | A 3'-phosphopolynucleotide + GTP <=> diphosphate(3-) + A 3'-phosphopolynucleotide | intracellular | 2.7.7.48, 2.7.7.6 | VEA_RS00535 or rpoZ or rpoB or rpoC | -
ATP diphosphate-lyase (cyclizing; 3',5'-cyclic-AMP-forming) | ATP <=> diphosphate(3-) + 3',5'-cyclic AMP(1-) | intracellular | 4.6.1.1 | VEA_RS02540 or MetaCyc_GJJG_525_MONOMER or MetaCyc_GJJG_3058_MONOMER | -
Deoxyadenosine 5'-triphosphate:DNA deoxynucleotidyltransferase (DNA-directed) | diphosphate(3-) + DNA <=> dATP + DNA | intracellular | 2.7.7.7 | VEA_RS16240 or VEA_RS19630 or polA or dnaN or VEA_RS03075 or VEA_RS04275 or VEA_RS05410 or dnaE or dnaQ or dnaX or VEA_RS07325 or VEA_RS08025 or VEA_RS09600 or VEA_RS10315 or holA | -
2'-Deoxyadenosine 5'-triphosphate:oxydized-thioredoxin 2'-oxidoreductase | thioredoxin + ATP <=> thioredoxin disulfide + H2O + dATP | intracellular | 1.17.4.2 | nrdD | -
ATP:dADP phosphotransferase | ATP + dADP <=> dATP + ADP | intracellular | 2.7.4.6 | ndk or pykF or pyk or MetaCyc_GJJG_2876_MONOMER | -
dATP:pyruvate 2-O-phosphotransferase | pyruvate + dATP <=> H(+) + dADP + phosphoenolpyruvate | intracellular | 2.7.1.40 | pykF or pyk or ndk | -
2'-Deoxyadenosine 5'-diphosphate:oxidized-thioredoxin 2'-oxidoreductase | thioredoxin + ADP <=> thioredoxin disulfide + H2O + dADP | intracellular | 1.17.4.1 | nrdB or nrdA or MetaCyc_GJJG_1604_MONOMER or MetaCyc_GJJG_1605_MONOMER | -
ATP:dAMP phosphotransferase | dADP + ADP <=> ATP + dAMP | intracellular | 2.7.4.11, 2.7.4.3 | adk | -
2'-Deoxyadenosine 5'-monophosphate phosphohydrolase | H2O + dAMP <=> 2'-deoxyadenosine + phosphate | intracellular | 3.1.3.5 | VEA_RS15990 or surE or ushA or yfbR or ushA | -
Deoxyadenosine:orthophosphate ribosyltransferase | adenine + 2-deoxy-alpha-D-ribose 1-phosphate(2-) <=> 2'-deoxyadenosine + phosphate | intracellular | 2.4.2.1, 2.4.2.4 | deoD or deoD | -
ATP:deoxyadenosine 5'-phosphotransferase | H(+) + dAMP + ADP <=> ATP + 2'-deoxyadenosine | intracellular | 2.7.1.74, 2.7.1.76 | VEA_RS15990 or surE or ushA or yfbR or ushA | -
2'-Deoxyguanosine 5'-triphosphate:oxydized-thioredoxin 2'-oxidoreductase | thioredoxin + GTP <=> thioredoxin disulfide + H2O + dGTP(3-) | intracellular | 1.17.4.2 | nrdD | -
ATP:dGDP phosphotransferase | H(+) + ATP + dGDP <=> dGTP(3-) + ADP | intracellular | 2.7.4.6 | ndk or pykF or pyk or MetaCyc_GJJG_2876_MONOMER | -
Deoxyguanosine 5'-triphosphate:DNA deoxynucleotidyltransferase (DNA-directed) | diphosphate(3-) + DNA <=> dGTP(3-) + DNA | intracellular | 2.7.7.7 | VEA_RS16240 or VEA_RS19630 or polA or dnaN or VEA_RS03075 or VEA_RS04275 or VEA_RS05410 or dnaE or dnaQ or dnaX or VEA_RS07325 or VEA_RS08025 or VEA_RS09600 or VEA_RS10315 or holA | -
dGTP:pyruvate 2-O-phosphotransferase | pyruvate + dGTP(3-) <=> H(+) + dGDP + phosphoenolpyruvate | intracellular | 2.7.1.40 | pykF or pyk or ndk | -
AMP:diphosphate phospho-D-ribosyltransferase | adenine + 5-phosphoribosyl diphosphate <=> diphosphate(3-) + AMP | intracellular | 2.4.2.7, 2.4.2.8 | apt or MetaCyc_GJJG_1375_MONOMER | -
Xanthosine-5'-phosphate:ammonia ligase (AMP-forming) | 2 H(+) + diphosphate(3-) + GMP(3-) + AMP <=> NH4(+) + 5'-xanthylate(2-) + ATP | intracellular | 6.3.4.1, 6.3.5.2 | guaA or MetaCyc_GJJG_2864_MONOMER | -
inosine-5'-phosphate:NADP+ oxidoreductase (aminating) | 2 H(+) + GMP(3-) + NADPH <=> IMP(2-) + NH4(+) + NADP(+) | intracellular | 1.6.6.8, 1.7.1.7 | VEA_RS17385 or MetaCyc_GJJG_3539_MONOMER | -
IMP:NAD+ oxidoreductase | H(+) + NADH(2-) + 5'-xanthylate(2-) <=> IMP(2-) + H2O + NAD(+) | intracellular | 1.1.1.205 | guaB or MetaCyc_GJJG_2865_MONOMER | -
IMP:diphosphate phospho-D-ribosyltransferase | hypoxanthine + 5-phosphoribosyl diphosphate <=> diphosphate(3-) + IMP(2-) | intracellular | 2.4.2.8 | hpt or MetaCyc_GJJG_1043_MONOMER | -
Inosine 5'-triphosphate pyrophosphohydrolase | H2O + ITP(3-) <=> H(+) + diphosphate(3-) + IMP(2-) | intracellular | 3.6.1.-, 3.6.1.19, 3.6.1.8 | mazG or VEA_RS04500 | -
IMP 1,2-hydrolase (decyclizing) | IMP(2-) + H2O <=> 5-formamido-1-(5-phospho-D-ribosyl)imidazole-4-carboxamide(2-) | intracellular | 2.1.2.3, 3.5.4.10 | purH or MetaCyc_GJJG_611_MONOMER | -
10-Formyltetrahydrofolate:5'-phosphoribosyl-5-amino-4-imidazolecarboxamide formyltransferase | 10-formyltetrahydrofolate(2-) + 5-amino-1-(5-phospho-D-ribosyl)imidazole-4-carboxamide(2-) <=> 5-formamido-1-(5-phospho-D-ribosyl)imidazole-4-carboxamide(2-) + (6S)-5,6,7,8-tetrahydrofolate | intracellular | 2.1.2.3 | purH or VEA_RS16075 or purN or purT or MetaCyc_GJJG_611_MONOMER | -
5-formaminoimidazole-4-carboxamide-1-beta-D-ribofuranosyl 5'-monophosphate synthetase | ATP + 5-amino-1-(5-phospho-D-ribosyl)imidazole-4-carboxamide(2-) + formate <=> 5-formamido-1-(5-phospho-D-ribosyl)imidazole-4-carboxamide(2-) + ADP + phosphate | intracellular | 6.3.4.- | purH | -
10-Formyltetrahydrofolate:5'-phosphoribosylglycinamide formyltransferase | H(+) + N(2)-formyl-N(1)-(5-phospho-D-ribosyl)glycinamide(2-) + (6S)-5,6,7,8-tetrahydrofolate <=> 10-formyltetrahydrofolate(2-) + N(1)-(5-phospho-D-ribosyl)glycinamide(1-) | intracellular | 2.1.2.2 | purN or purT or VEA_RS16075 or purH or MetaCyc_GJJG_1271_MONOMER | -
5-Phospho-D-ribosylamine:glycine ligase (ADP-forming) | H(+) + N(1)-(5-phospho-D-ribosyl)glycinamide(1-) + ADP + phosphate <=> glycine + ATP + 5-phosphonato-D-ribosylaminium(1-) | intracellular | 6.3.4.13 | purD or MetaCyc_GJJG_178_MONOMER or MetaCyc_GJJG_610_MONOMER | -
5'-Inosinate phosphoribohydrolase | hypoxanthine + D-ribose 5-phosphate <=> IMP(2-) + H2O | intracellular | 3.2.2.12 | hpt | -
XMP:pyrophosphate phosphoribosyltransferase | 9H-xanthine + 5-phosphoribosyl diphosphate <=> diphosphate(3-) + 5'-xanthylate(2-) | intracellular | 2.4.2.22, 2.4.2.8 | hpt or gpt or MetaCyc_GJJG_2795_MONOMER | -
GMP:diphosphate 5-phospho-alpha-D-ribosyltransferase | guanine + 5-phosphoribosyl diphosphate <=> diphosphate(3-) + GMP(3-) | intracellular | 2.4.2.22, 2.4.2.7, 2.4.2.8 | hpt or gpt or apt or MetaCyc_GJJG_1043_MONOMER | -
Guanosine 5'-monophosphate phosphohydrolase | guanosine + phosphate <=> GMP(3-) + H2O | intracellular | 3.1.3.1, 3.1.3.2, 3.1.3.25, 3.1.3.31, 3.1.3.5, 3.1.3.6, 3.6.1.11 | VEA_RS15990 or surE or ushA or yfbR or ushA or MetaCyc_GJJG_3256_MONOMER or MetaCyc_GJJG_3850_MONOMER or MetaCyc_GJJG_992_MONOMER or MetaCyc_GJJG_2287_MONOMER or MetaCyc_GJJG_2702_MONOMER | -
ATP:guanosine 5'-phosphotransferase | H(+) + GMP(3-) + ADP <=> ATP + guanosine | intracellular | 2.7.1.73 | VEA_RS16070 or VEA_RS11530 or MetaCyc_GJJG_3274_MONOMER or MetaCyc_GJJG_2351_MONOMER | -
guanosine:phosphate alpha-D-ribosyltransferase | guanine + alpha-D-ribose 1-phosphate(2-) <=> guanosine + phosphate | intracellular | 2.4.2.1, 2.4.2.15 | deoD or deoD or MetaCyc_GJJG_3401_MONOMER or MetaCyc_GJJG_4323_MONOMER or MetaCyc_GJJG_348_MONOMER or MetaCyc_GJJG_1123_MONOMER | -
GTP diphosphohydrolase (diphosphate-forming) | H2O + GTP <=> H(+) + diphosphate(3-) + GMP(3-) | intracellular | 3.5.4.25, 3.6.1.19, 3.6.1.55, 3.6.1.8, 3.6.1.9 | mazG or VEA_RS04500 | -
P1,P4-bis(5'-guanosyl)-tetraphosphate guanylylhydrolase | 2 H(+) + GMP(3-) + GTP <=> P(1),P(4)-bis(5'-guanosyl) tetraphosphate(4-) + H2O | intracellular | 3.6.1.17 | MetaCyc_GJJG_1752_MONOMER | -
ATP:sulfate adenylyltransferase | H(+) + ATP + sulfate <=> diphosphate(3-) + adenosine 5'-phosphosulfate | intracellular | 2.7.7.4 | cysN or cysD or MetaCyc_GJJG_98_MONOMER or MetaCyc_GJJG_99_MONOMER | -
ATP:adenylylsulfate 3'-phosphotransferase | H(+) + 3'-phosphoadenosine-5'-phosphosulfate + ADP <=> adenosine 5'-phosphosulfate + ATP | intracellular | 2.7.1.25 | cysC or cysQ or MetaCyc_GJJG_96_MONOMER | -
XTP pyrophosphohydrolase | H(+) + diphosphate(3-) + 5'-xanthylate(2-) <=> XTP(3-) + H2O | intracellular | 3.6.1.-, 3.6.1.19 | VEA_RS04500 | -
ATP diphosphohydrolase (diphosphate-forming) | H2O + ATP <=> H(+) + diphosphate(3-) + AMP | intracellular | 3.6.1.8, 6.5.1.1, 6.5.1.3 | mazG | -
2'-Deoxyinosine-5'-triphosphate pyrophosphohydrolase | dITP + H2O <=> H(+) + diphosphate(3-) + dIMP | intracellular | 3.6.1.-, 3.6.1.19 | VEA_RS04500 | -
GTP diphosphate-lyase (cyclizing; 3',5'-cyclic-GMP-forming) | diphosphate(3-) + 3',5'-cyclic GMP(1-) <=> GTP | intracellular | 4.6.1.1, 4.6.1.2 | VEA_RS02540 | -
1-(5'-Phosphoribosyl)-5-amino-4-imidazolecarboxamide:pyrophosphate phosphoribosyltransferase | 5-phosphoribosyl diphosphate + 5-amino-4-imidazolecarboxyamide <=> diphosphate(3-) + 5-amino-1-(5-phospho-D-ribosyl)imidazole-4-carboxamide(2-) | intracellular | 2.4.2.7 | apt | -
1-(5'-Phosphoribosyl)-5-amino-4-(N-succinocarboxamide)-imidazole AMP-lyase | (2S)-2-[5-amino-1-(5-O-phosphonato-beta-D-ribosyl)imidazole-4-carboxamido]succinate <=> 5-amino-1-(5-phospho-D-ribosyl)imidazole-4-carboxamide(2-) + fumarate(2-) | intracellular | 4.3.2.2 | purB or MetaCyc_GJJG_2355_MONOMER | -
Xanthosine 5'-phosphate phosphohydrolase | H2O + 5'-xanthylate(2-) <=> xanthosine + phosphate | intracellular | 3.1.3.5 | VEA_RS15990 or surE or ushA or yfbR or ushA or MetaCyc_GJJG_3256_MONOMER or MetaCyc_GJJG_3850_MONOMER or MetaCyc_GJJG_992_MONOMER or MetaCyc_GJJG_2287_MONOMER or MetaCyc_GJJG_2702_MONOMER | -
Xanthosine:orthophosphate ribosyltransferase | 9H-xanthine + alpha-D-ribose 1-phosphate(2-) <=> xanthosine + phosphate | intracellular | 2.4.2.-, 2.4.2.1 | deoD or deoD or xapA or MetaCyc_GJJG_3401_MONOMER or MetaCyc_GJJG_4323_MONOMER or MetaCyc_GJJG_348_MONOMER or MetaCyc_GJJG_1123_MONOMER | -
hypoxanthine:NAD+ oxidoreductase | H2O + hypoxanthine + NAD(+) <=> H(+) + NADH(2-) + 9H-xanthine | intracellular | 1.1.1.204, 1.17.1.4 | - | -
Guanine aminohydrolase | H(+) + H2O + guanine <=> NH4(+) + 9H-xanthine | intracellular | 3.5.4.3 | - | -
ATP:GDP phosphotransferase | H(+) + GTP + ADP <=> ATP + GDP(2-) | intracellular | 2.7.4.6, 2.7.4.8 | ndk or pykF or pyk | -
GTP phosphohydrolase | H(+) + H2O + GTP <=> H(+) + GDP(2-) + phosphate | intracellular | 3.6.1.15, 3.6.1.3, 3.6.1.5, 3.6.5.-, 3.6.5.1, 3.6.5.2, 3.6.5.3, 3.6.5.4, 3.6.5.5, 3.6.5.6, 3.6.5.n1 | MetaCyc_GJJG_4172_MONOMER or MetaCyc_GJJG_4319_MONOMER | -
inosine:phosphate alpha-D-ribosyltransferase | hypoxanthine + alpha-D-ribose 1-phosphate(2-) <=> inosine + phosphate | intracellular | 2.4.2.1, 2.4.2.15, 2.4.2.44 | deoD or deoD or MetaCyc_GJJG_3401_MONOMER or MetaCyc_GJJG_4323_MONOMER or MetaCyc_GJJG_348_MONOMER or MetaCyc_GJJG_1123_MONOMER | -
ATP:D-ribose-5-phosphate diphosphotransferase | H(+) + AMP + 5-phosphoribosyl diphosphate <=> ATP + D-ribose 5-phosphate | intracellular | 2.7.6.1 | VEA_RS13300 or MetaCyc_GJJG_2711_MONOMER | -
D-Ribose 1,5-phosphomutase | alpha-D-ribose 1-phosphate(2-) <=> D-ribose 5-phosphate | intracellular | 5.4.2.2, 5.4.2.7 | VEA_RS05450 or pgm or MetaCyc_GJJG_1122_MONOMER | -
ADP-ribose ribophosphohydrolase | H2O + ADP-D-ribose <=> 2 H(+) + AMP + D-ribose 5-phosphate | intracellular | 3.6.1.-, 3.6.1.13, 3.6.1.21, 3.6.1.53 | VEA_RS15265 or nudF or nudE or MetaCyc_GJJG_3108_MONOMER or MetaCyc_GJJG_3849_MONOMER or MetaCyc_GJJG_3052_MONOMER | -
1-(5-Phosphoribosyl)-5-amino-4-carboxyimidazole:L-aspartate ligase (ADP-forming) | H(+) + (2S)-2-[5-amino-1-(5-O-phosphonato-beta-D-ribosyl)imidazole-4-carboxamido]succinate + ADP + phosphate <=> ATP + L-aspartate(1-) + 5-amino-1-(5-phosphonato-D-ribosyl)imidazole-4-carboxylate | intracellular | 6.3.2.6 | VEA_RS10950 or MetaCyc_GJJG_2231_MONOMER | -
5-carboxyamino-1-(5-phospho-D-ribosyl)imidazole carboxymutase | 5-amino-1-(5-phosphonato-D-ribosyl)imidazole-4-carboxylate <=> 5-carboxylatoamino-1-(5-O-phosphonato-D-ribosyl)imidazole(3-) | intracellular | 5.4.99.18 | purE or MetaCyc_GJJG_467_MONOMER | -
ATP:ADP phosphatransferase | ATP + ADP <=> ATP + ADP | intracellular | 2.4.2.12, 2.7.4.6, 3.6.4.10 | ndk or pykF or pyk | -
ATP:AMP phosphotransferase | AMP + ATP <=> 2 ADP | intracellular | 2.7.4.3 | adk or MetaCyc_GJJG_1877_MONOMER or MetaCyc_GJJG_2639_MONOMER | -
ATP:IDP phosphotransferase | H(+) + ATP + IDP <=> ITP(3-) + ADP | intracellular | 2.7.4.6 | ndk | -
guanosine 3'-diphosphate 5'-triphosphate 5'-phosphohydrolase | 2 H(+) + guanosine 3',5'-bis(diphosphate) + phosphate <=> H(+) + guanosine 3'-diphosphate 5'-triphosphate + H2O | intracellular | 3.6.1.11, 3.6.1.40 | gppA or ppx or MetaCyc_GJJG_507_MONOMER | -
ATP:GTP 3'-diphosphotransferase | H(+) + AMP + guanosine 3'-diphosphate 5'-triphosphate <=> ATP + GTP | intracellular | 2.7.6.5 | relA or MetaCyc_GJJG_256_MONOMER or MetaCyc_GJJG_983_MONOMER | -
P1,P4-bis(5'-adenosyl)-tetraphosphate nucleotidebisphosphohydrolase | 2 H(+) + 2 ADP <=> P(1),P(4)-bis(5'-adenosyl) tetraphosphate(4-) + H2O | intracellular | 3.6.1.41 | VEA_RS00285 or MetaCyc_GJJG_59_MONOMER | -
2',3'-Cyclic GMP 3'-nucleotidohydrolase | H2O + 2',3'-cyclic GMP <=> H(+) + 3'-GMP | intracellular | 3.1.4.16 | cpdB | -
2',3'-Cyclic AMP 3'-nucleotidohydrolase | H2O + 2',3'-cyclic AMP <=> H(+) + 3'-AMP | intracellular | 3.1.4.16 | cpdB | -
ATP phosphohydrolase | H2O + ATP <=> H(+) + ADP + phosphate | intracellular | 3.6.3.6 | mazG or MetaCyc_GJJG_3387_MONOMER or MetaCyc_GJJG_1786_MONOMER or MetaCyc_GJJG_2862_MONOMER or MetaCyc_GJJG_3535_MONOMER or MetaCyc_GJJG_294_MONOMER or MetaCyc_GJJG_572_MONOMER or MetaCyc_GJJG_575_MONOMER or MetaCyc_GJJG_703_MONOMER or MetaCyc_GJJG_1133_MONOMER or MetaCyc_GJJG_3043_MONOMER or MetaCyc_GJJG_930_MONOMER | -
ATP:dIDP phosphotransferase | dIDP + ATP <=> dITP + ADP | intracellular | 2.7.4.6 | ndk | -
ATP:adenosine 5'-phosphotransferase | H(+) + AMP + ADP <=> adenosine + ATP | intracellular | 2.7.1.20, 2.7.1.74 | VEA_RS15990 or surE or ushA or yfbR or ushA | -
Adenosine 5'-monophosphate phosphohydrolase | adenosine + phosphate <=> AMP + H2O | intracellular | 3.1.3.1, 3.1.3.2, 3.1.3.31, 3.1.3.5, 3.1.3.6, 3.6.1.11, 3.6.1.5, 3.6.1.9 | VEA_RS15990 or surE or ushA or yfbR or ushA or MetaCyc_GJJG_3256_MONOMER or MetaCyc_GJJG_3850_MONOMER or MetaCyc_GJJG_992_MONOMER or MetaCyc_GJJG_2287_MONOMER or MetaCyc_GJJG_2702_MONOMER | -
Adenosine:phosphate alpha-D-ribosyltransferase | adenosine + phosphate <=> adenine + alpha-D-ribose 1-phosphate(2-) | intracellular | 2.4.2.1, 2.4.2.28 | deoD or deoD or MetaCyc_GJJG_3401_MONOMER or MetaCyc_GJJG_4323_MONOMER or MetaCyc_GJJG_348_MONOMER or MetaCyc_GJJG_1123_MONOMER | -
Adenosine ribohydrolase | H2O + adenosine <=> adenine + beta-D-ribose | intracellular | 3.2.2.1, 3.2.2.7, 3.2.2.8 | deoD or deoD | -

Genes: pykF, pyk, ndk, ppsA, MetaCyc_GJJG_37_MONOMER, MetaCyc_GJJG_1504_MONOMER, VEA_RS13300, MetaCyc_GJJG_2711_MONOMER, VEA_RS05450, pgm, MetaCyc_GJJG_1122_MONOMER, nrdB, nrdA, purF, MetaCyc_GJJG_270_MONOMER, MetaCyc_GJJG_1370_MONOMER, purD, MetaCyc_GJJG_178_MONOMER, MetaCyc_GJJG_610_MONOMER, purN, purT, VEA_RS16075, purH, MetaCyc_GJJG_1271_MONOMER, purM, MetaCyc_GJJG_1272_MONOMER, MetaCyc_GJJG_611_MONOMER, purB, MetaCyc_GJJG_2355_MONOMER, VEA_RS10950, MetaCyc_GJJG_2231_MONOMER, pnp, VEA_RS02540, MetaCyc_GJJG_525_MONOMER, MetaCyc_GJJG_3058_MONOMER, VEA_RS00535, rpoZ, rpoB, rpoC, nrdD, VEA_RS16240, VEA_RS19630, polA, dnaN, VEA_RS03075, VEA_RS04275, VEA_RS05410, dnaE, dnaQ, dnaX, VEA_RS07325, VEA_RS08025, VEA_RS09600, VEA_RS10315, holA, MetaCyc_GJJG_2876_MONOMER, MetaCyc_GJJG_1604_MONOMER, MetaCyc_GJJG_1605_MONOMER, adk, MetaCyc_GJJG_1877_MONOMER, MetaCyc_GJJG_2639_MONOMER, VEA_RS18210, VEA_RS03445, MetaCyc_GJJG_3712_MONOMER, MetaCyc_GJJG_712_MONOMER, VEA_RS15990, surE, ushA, yfbR, MetaCyc_GJJG_3256_MONOMER, MetaCyc_GJJG_3850_MONOMER, MetaCyc_GJJG_992_MONOMER, MetaCyc_GJJG_2287_MONOMER, MetaCyc_GJJG_2702_MONOMER, apt, MetaCyc_GJJG_1375_MONOMER, VEA_RS17945, add, MetaCyc_GJJG_3659_MONOMER, MetaCyc_GJJG_302_MONOMER, deoD, MetaCyc_GJJG_3401_MONOMER, MetaCyc_GJJG_4323_MONOMER, MetaCyc_GJJG_348_MONOMER, MetaCyc_GJJG_1123_MONOMER, xapA, VEA_RS16070, VEA_RS11530, MetaCyc_GJJG_3274_MONOMER, MetaCyc_GJJG_2351_MONOMER, VEA_RS17385, MetaCyc_GJJG_3539_MONOMER, guaB, MetaCyc_GJJG_2865_MONOMER, guaA, MetaCyc_GJJG_2864_MONOMER, MetaCyc_GJJG_4608_MONOMER, MetaCyc_GJJG_1270_MONOMER, hpt, MetaCyc_GJJG_1043_MONOMER, gpt, MetaCyc_GJJG_2795_MONOMER, gmk, MetaCyc_GJJG_254_MONOMER, spoT, MetaCyc_GJJG_256_MONOMER, gppA, ppx, MetaCyc_GJJG_507_MONOMER, relA, MetaCyc_GJJG_983_MONOMER, VEA_RS00285, MetaCyc_GJJG_59_MONOMER, cysN, cysD, MetaCyc_GJJG_98_MONOMER, MetaCyc_GJJG_99_MONOMER, cysC, cysQ, MetaCyc_GJJG_96_MONOMER, purL, MetaCyc_GJJG_2804_MONOMER, mazG, VEA_RS04500, cpdB, VEA_RS12435, MetaCyc_GJJG_2538_MONOMER, MetaCyc_GJJG_3387_MONOMER, MetaCyc_GJJG_1786_MONOMER, MetaCyc_GJJG_2862_MONOMER, MetaCyc_GJJG_3535_MONOMER, MetaCyc_GJJG_294_MONOMER, MetaCyc_GJJG_572_MONOMER, MetaCyc_GJJG_575_MONOMER, MetaCyc_GJJG_703_MONOMER, MetaCyc_GJJG_1133_MONOMER, MetaCyc_GJJG_3043_MONOMER, MetaCyc_GJJG_930_MONOMER, VEA_RS15265, nudF, nudE, MetaCyc_GJJG_3108_MONOMER, MetaCyc_GJJG_3849_MONOMER, MetaCyc_GJJG_3052_MONOMER, VEA_RS02250, MetaCyc_GJJG_466_MONOMER, purE, MetaCyc_GJJG_467_MONOMER, MetaCyc_GJJG_4172_MONOMER, MetaCyc_GJJG_4319_MONOMER, MetaCyc_GJJG_1752_MONOMER